Exchange and demand reactions in unclassified Lachnospiraceae (metagenomic species pangenome msp_1527)
Subsystem of Gut microbiome atlas model msp_1527, a genome-scale metabolic model of unclassified Lachnospiraceae (metagenomic species pangenome msp_1527). It holds 128 reactions.

Boundary reactions, boundary, both ways: Cl-; Cu2+; Mg; Ca2+; H2O; H2; Fe2+; fe3; L-Alanine; L-Arginine; L-Asparagine; L-Aspartate; L-Cysteine; L-Glutamate; L-Glutamine; L-Histidine; L-Isoleucine; L-Leucine; L-Lysine; L-Methionine; L-Phenylalanine; L-Threonine; L-Tryptophan; L-Tyrosine; L-Valine; Glycine; L-Proline; Mn2+; Co2+; Folate; H+; Zn2+; L-Serine.
Boundary reactions, boundary, closed by default: Sulfate; O2; H2S; Amylotriose; BIOT; Cytidine; Cytosine; D-Alanine; Deoxyguanosine; Deoxyinosine; Deoxyuridine; D-Serine; Glycerol; GSH; Guanine; Homocysteine; L-Inositol; Ornithine; PPi; XAN; 5'-Deoxyadenosine; Calomide; Carnosine; Cbl; Citrate; Cys-Gly; Glycolaldehyde; Maltohexaose; Methanol; N-Acetyl-D-glucosamine; PM; Putrescine; Spermidine; Taurine; Thiamin; Adenine; Nicotinamide; 4-Hydroxybenzoate; D-Glutamate; Nitrate; Siroheme; Menaquinone 7; 2-Demethylmenaquinone 8; Menaquinone 8; Ubiquinone-8; ABEE; Neu5Ac; Nicotinamide ribonucleotide; 1,2-Diacyl-sn-glycerol dioctadecanoyl; L-Fucose; Arabinan; Linolenate; Amylose; Linoleate; H2O2; NO; Sulfite.
Boundary reactions, boundary, leaves the system: NH3; Biomass; Butyrate; D-Lactate; Formate; L-Lactate; CO2; Acetate; Succinate; Acetaldehyde; Acetoacetate; Fumarate; Isovaleric acid.
Boundary reactions, boundary, enters the system: Nitrite; Phosphate; D-Glucose; Adenosine; AMP; Deoxyadenosine; Deoxycytidine; D-Ribose; Heme; HYXN; Inosine; LACT; L-Arabinose; Maltose; Niacin; Pyridoxal; Riboflavin; Sucrose; Thymidine; Uracil; Uridine; PAN; D-Fructose; beta D-Galactose; Starch.